Glycerophospholipid metabolism in Parabacteroides chinchillae DSM 29073
Subsystem of AGORA2 Parabacteroides chinchillae DSM 29073, a genome-scale metabolic model of Parabacteroides chinchillae DSM 29073, version 2.01. It holds 147 reactions and 20 genes.
Reactions are grouped by the subsystem they have in other AGORA2 strains.

- 1-acyl-sn-glycerol 3-phosphate(2-) + Dodecanoyl-ACP (n-C12:0ACP) -> acyl carrier protein + 1,2-didodecanoyl-sn-glycerol 3-phosphate in the cytoplasm. 1-tetradecanoyl-sn-glycerol 3-phosphate O-acyltransferase (n-C12:0) (EC 2.3.1.51), encoded by C4S38_RS11495 or C4S38_RS00890.
- 2-methylbutanoyl-CoA(4-) + acyl carrier protein <-> 2-methylbutanoyl-ACP,2-methylbutyryl-ACP + CoA in the cytoplasm. 2-methylbutanoyl-CoA[acyl-carrier-protein] transferase (EC 2.3.1.180), encoded by C4S38_RS00625.
- 14-methyl-hexa-decanoyl-ACP + CoA <-> acyl carrier protein + fa12coa,Anteiso-C17:0 CoA Anteisoheptadecanoyl-CoA in the cytoplasm. 14-methyl-hexa-decanoyl-ACP[acyl-carrier-protein] transferase (EC 2.3.1.180), encoded by C4S38_RS00625.
- 12-methyl-tetra-decanoyl-ACP + CoA <-> acyl carrier protein + fa4coa,Anteiso-C15:0 CoA Anteisopentadecanoyl-CoA in the cytoplasm. 12-methyl-tetra-decanoyl-ACP[acyl-carrier-protein] transferase (EC 2.3.1.180), encoded by C4S38_RS00625.
- acyl carrier protein + isobutyryl-CoA(4-) <-> 2-methylpropionyl-ACP,isobutyryl-ACP + CoA in the cytoplasm. 2-methylpropionyl-CoA[acyl-carrier-protein] transferase (EC 2.3.1.180), encoded by C4S38_RS00625.
- 14-methyl-pentadecanoyl-ACP + CoA <-> acyl carrier protein + fa6coa,Iso-C16:0 CoA Isohexadecanoyl-CoA in the cytoplasm. 14-methyl-pentadecanoyl-ACP[acyl-carrier-protein] transferase (EC 2.3.1.180), encoded by C4S38_RS00625.
- 15-methyl-hexa-decanoyl-ACP + CoA <-> acyl carrier protein + fa11coa, Iso-C17:0 CoA Isoheptadecanoyl-CoA in the cytoplasm. 15-methyl-hexa-decanoyl-ACP[acyl-carrier-protein] transferase (EC 2.3.1.180), encoded by C4S38_RS00625.
- 13-methyl-tetra-decanoyl-ACP + CoA <-> acyl carrier protein + fa3coa,Iso-C15:0 CoA Isopentadecanoyl-CoA in the cytoplasm. 13-methyl-tetra-decanoyl-ACP[acyl-carrier-protein] transferase (EC 2.3.1.180), encoded by C4S38_RS00625.
- 12-methyl-tridecanoyl-ACP + CoA <-> acyl carrier protein + fa1coa,Iso-C14:0 CoA Isotetradecanoyl-CoA in the cytoplasm. 12-methyl-tridecanoyl-ACP[acyl-carrier-protein] transferase (EC 2.3.1.180), encoded by C4S38_RS00625.
- acyl carrier protein + Isovaleryl-CoA <-> 3-methylbutanoyl-ACP,isovaleryl-ACP + CoA in the cytoplasm. 3-methylbutanoyl-CoA[acyl-carrier-protein] transferase (EC 2.3.1.180), encoded by C4S38_RS00625.
- CoA + Palmitoyl-ACP (n-C16:0ACP) <-> acyl carrier protein + Palmitoyl-CoA (n-C16:0CoA) in the cytoplasm. hexadecanoyl-ACP[acyl-carrier-protein] transferase (EC 2.3.1.180), encoded by C4S38_RS00625.
- CoA + Octadecanoyl-ACP (n-C18:0ACP) <-> acyl carrier protein + Stearoyl-CoA (n-C18:0CoA) in the cytoplasm. stearyl-ACP[acyl-carrier-protein] transferase (EC 2.3.1.180), encoded by C4S38_RS00625.
- CoA + Myristoyl-ACP (n-C14:0ACP) <-> acyl carrier protein + Tetradecanoyl-CoA (n-C14:0CoA) in the cytoplasm. tetradecanoyl-ACP[acyl-carrier-protein] transferase (EC 2.3.1.180), encoded by C4S38_RS00625.
- 1-tetradecanoyl-sn-glycerol 3-phosphate + Tetradecanoyl-CoA (n-C14:0CoA) -> CoA + 1,2-ditetradecanoyl-sn-glycerol 3-phosphate in the cytoplasm. myristoyl-1-acylglycerol-3-phosphate O-acyltransferase (EC 2.3.1.51), encoded by C4S38_RS11495 or C4S38_RS00890.
- CTP + H+ + 1,2-ditetradecanoyl-sn-glycerol 3-phosphate -> CDP-1,2-ditetradecanoylglycerol + Diphosphate in the cytoplasm. CDP-diacylglycerol synthetase (n-C14:0) (EC 2.7.7.41), encoded by C4S38_RS11160.
- CDP-1,2-ditetradecanoylglycerol + L-serine -> CMP + H+ + phosphatidylserine (ditetradecanoyl, n-C14:0) in the cytoplasm. Phosphatidylserine syntase (n-C14:0) (EC 2.7.8.8), encoded by C4S38_RS12665.
- H+ + phosphatidylserine (ditetradecanoyl, n-C14:0) -> CO2 + phosphatidylethanolamine (ditetradecanoyl, n-C14:0) in the cytoplasm. Phosphatidylserine decarboxylase (n-C14:0) (EC 4.1.1.65), encoded by C4S38_RS12670.
- 1-octadecanoyl-sn-glycerol 3-phosphate + Stearoyl-CoA (n-C18:0CoA) -> CoA + 1,2-dioctadecanoyl-sn-glycerol 3-phosphate in the cytoplasm. stearoyl-1-acylglycerol-3-phosphate O-acyltransferase (EC 2.3.1.51), encoded by C4S38_RS11495 or C4S38_RS00890.
- CTP + H+ + 1,2-dioctadecanoyl-sn-glycerol 3-phosphate -> CDP-1,2-dioctadecanoylglycerol + Diphosphate in the cytoplasm. CDP-diacylglycerol synthetase (n-C18:0) (EC 2.7.7.41), encoded by C4S38_RS11160.
- CDP-1,2-dioctadecanoylglycerol + Glycerol 3-phosphate -> CMP + H+ + Phosphatidylglycerophosphate (dioctadecanoyl, n-C18:0) in the cytoplasm. Phosphatidylglycerol synthase (n-C18:0) (EC 2.7.8.5), no gene assigned.
- H2O + Phosphatidylglycerophosphate (dioctadecanoyl, n-C18:0) -> Phosphatidylglycerol (dioctadecanoyl, n-C18:0) + phosphate in the cytoplasm. phosphatidylglycerol phosphate phosphatase (n-C18:0) (EC 3.1.3.27), no gene assigned.
- 2 Phosphatidylglycerol (dioctadecanoyl, n-C18:0) <-> cardiolipin (tetraoctadecanoyl, n-C18:0) + Glycerol in the cytoplasm. stearoyl-cardiolipin synthase (EC 2.7.8.-), encoded by C4S38_RS08630.
- 2 Phosphatidylglycerol (ditetradecanoyl, n-C14:0) <-> cardiolipin (tetratetradecanoyl, n-C14:0) + Glycerol in the cytoplasm. myristoyl-cardiolipin synthase (EC 2.7.8.-), encoded by C4S38_RS08630.
- 2 Phosphatidylglycerol (dihexadecanoyl, n-C16:0) <-> cardiolipin (tetrahexadecanoyl, n-C16:0) + Glycerol in the cytoplasm. palmitoyl-cardiolipin synthase (EC 2.7.8.-), encoded by C4S38_RS08630.
- 2 Phosphatidylglycerol (12-methyl-tetradecanoyl, anteiso-C15) <-> cardiolipin (12-methyl-tetradecanoyl, anteiso-C15) + Glycerol in the cytoplasm. anteisopentadecanoyl-cardiolipin synthase (EC 2.7.8.-), encoded by C4S38_RS08630.
- 2 Phosphatidylglycerol (14-methyl-hexadecanoyl, anteiso-C17) <-> cardiolipin (14-methyl-hexadecanoyl, anteiso-C17) + Glycerol in the cytoplasm. anteisoheptadecanoyl-cardiolipin synthase (EC 2.7.8.-), encoded by C4S38_RS08630.
- 2 Phosphatidylglycerol (12-methyltridecanoyl, iso-C14) <-> cardiolipin (12-methyl-tridecanoyl, iso-C14) + Glycerol in the cytoplasm. isotetradecanoyl-cardiolipin synthase (EC 2.7.8.-), encoded by C4S38_RS08630.
- 2 Phosphatidylglycerol (13-methyltetradecanoyl, iso-C15) <-> cardiolipin (13-methyl-tetradecanoyl, iso-C15) + Glycerol in the cytoplasm. isopentadecanoyl-cardiolipin synthase (EC 2.7.8.-), encoded by C4S38_RS08630.
- 2 Phosphatidylglycerol (14-methylpentadecanoyl, iso-C16) <-> cardiolipin (14-methyl-pentadecanoyl, iso-C16) + Glycerol in the cytoplasm. isohexadecanoyl-cardiolipin synthase (EC 2.7.8.-), encoded by C4S38_RS08630.
- 2 Phosphatidylglycerol (15-methyl-hexadecanoyl, iso-C17) <-> cardiolipin (15-methyl-hexadecanoyl, iso-C17) + Glycerol in the cytoplasm. isoheptadecanoyl-cardiolipin synthase (EC 2.7.8.-), encoded by C4S38_RS08630.
- ATP + Glycerol -> ADP + Glycerol 3-phosphate + H+ in the cytoplasm. Glycerol Kinase (EC 2.7.1.30), encoded by C4S38_RS09170.
- fa12coa,Anteiso-C17:0 CoA Anteisoheptadecanoyl-CoA + Glycerol 3-phosphate -> 1-anteisoheptadecanoyl-sn-glycerol 3-phosphate (14-methyl-hexadecanoyl, anteiso-C17) + CoA in the cytoplasm. anteisoheptadecanoyl-glycerol-3-phosphate O-acyltransferase (EC 2.3.1.15), no gene assigned.
- 1-anteisoheptadecanoyl-sn-glycerol 3-phosphate (14-methyl-hexadecanoyl, anteiso-C17) + fa12coa,Anteiso-C17:0 CoA Anteisoheptadecanoyl-CoA -> CoA + 1,2-dianteisoheptadecanoyl-sn-glycerol 3-phosphate (14-methyl-hexadecanoyl, anteiso-C17) in the cytoplasm. anteisoheptadecanoyl-1-acylglycerol-3-phosphate O-acyltransferase (EC 2.3.1.51), encoded by C4S38_RS00890 or C4S38_RS11495.
- CTP + H+ + 1,2-dianteisoheptadecanoyl-sn-glycerol 3-phosphate (14-methyl-hexadecanoyl, anteiso-C17) -> CDP-1,2-dianteisoheptadecanoylglycerol (14-methyl-hexadecanoyl, anteiso-C17) + Diphosphate in the cytoplasm. anteisoheptadecanoyl-phosphatidate cytidylyltransferase (EC 2.7.7.41), encoded by C4S38_RS11160.
- CDP-1,2-dianteisoheptadecanoylglycerol (14-methyl-hexadecanoyl, anteiso-C17) + Glycerol 3-phosphate -> CMP + H+ + Phosphatidylglycerophosphate (14-methyl-hexadecanoyl, anteiso-C17) in the cytoplasm. anteisoheptadecanoyl-CDPdiacylglycerolsn-glycerol-3-phosphate 3-phosphatidyltransferase (EC 2.7.8.5), no gene assigned.
- H2O + Phosphatidylglycerophosphate (14-methyl-hexadecanoyl, anteiso-C17) -> Phosphatidylglycerol (14-methyl-hexadecanoyl, anteiso-C17) + phosphate in the cytoplasm. anteisoheptadecanoyl-Phosphatidylglycerophosphate phosphohydrolase (EC 3.1.3.27), no gene assigned.
- CDP-1,2-dianteisoheptadecanoylglycerol (14-methyl-hexadecanoyl, anteiso-C17) + L-serine -> CMP + H+ + Phosphatidylserine (14-methyl-hexadecanoyl, anteiso-C17) in the cytoplasm. anteisoheptadecanoyl-CDPdiacylglycerol-serine O-phosphatidyltransferase (EC 2.7.8.8), encoded by C4S38_RS12665.
- H+ + Phosphatidylserine (14-methyl-hexadecanoyl, anteiso-C17) -> CO2 + Phosphatidylethanolamine (14-methyl-hexadecanoyl, anteiso-C17) in the cytoplasm. anteisoheptadecanoyl-phosphatidylserine decarboxylase (EC 4.1.1.65), encoded by C4S38_RS12670.
- Glycerol 3-phosphate + fa11coa, Iso-C17:0 CoA Isoheptadecanoyl-CoA -> 1-isoheptadecanoyl-sn-glycerol 3-phosphate (15-methyl-hexadecanoyl, iso-C17) + CoA in the cytoplasm. isoheptadecanoyl-glycerol-3-phosphate O-acyltransferase (EC 2.3.1.15), no gene assigned.
- 1-isoheptadecanoyl-sn-glycerol 3-phosphate (15-methyl-hexadecanoyl, iso-C17) + fa11coa, Iso-C17:0 CoA Isoheptadecanoyl-CoA -> CoA + 1,2-diisoheptadecanoyl-sn-glycerol 3-phosphate (15-methyl-hexadecanoyl, iso-C17) in the cytoplasm. isoheptadecanoyl-1-acylglycerol-3-phosphate O-acyltransferase (EC 2.3.1.51), encoded by C4S38_RS00890 or C4S38_RS11495.
- CTP + H+ + 1,2-diisoheptadecanoyl-sn-glycerol 3-phosphate (15-methyl-hexadecanoyl, iso-C17) -> CDP-1,2-diisoheptadecanoylglycerol (15-methyl-hexadecanoyl, iso-C17) + Diphosphate in the cytoplasm. isoheptadecanoyl-phosphatidate cytidylyltransferase (EC 2.7.7.41), encoded by C4S38_RS11160.
- CDP-1,2-diisoheptadecanoylglycerol (15-methyl-hexadecanoyl, iso-C17) + Glycerol 3-phosphate -> CMP + H+ + Phosphatidylglycerophosphate (15-methyl-hexadecanoyl, iso-C17) in the cytoplasm. isoheptadecanoyl-CDPdiacylglycerolsn-glycerol-3-phosphate 3-phosphatidyltransferase (EC 2.7.8.5), no gene assigned.
- H2O + Phosphatidylglycerophosphate (15-methyl-hexadecanoyl, iso-C17) -> Phosphatidylglycerol (15-methyl-hexadecanoyl, iso-C17) + phosphate in the cytoplasm. isoheptadecanoyl-Phosphatidylglycerophosphate phosphohydrolase (EC 3.1.3.27), no gene assigned.
- CDP-1,2-diisoheptadecanoylglycerol (15-methyl-hexadecanoyl, iso-C17) + L-serine -> CMP + H+ + Phosphatidylserine (15-methyl-hexadecanoyl, iso-C17) in the cytoplasm. isoheptadecanoyl-CDPdiacylglycerol-serine O-phosphatidyltransferase (EC 2.7.8.8), encoded by C4S38_RS12665.
- H+ + Phosphatidylserine (15-methyl-hexadecanoyl, iso-C17) -> CO2 + Phosphatidylethanolamine (15-methyl-hexadecanoyl, iso-C17) in the cytoplasm. isoheptadecanoyl-phosphatidylserine decarboxylase (EC 4.1.1.65), encoded by C4S38_RS12670.
- CTP + Glycerol 3-phosphate + H+ -> CDPglycerol + Diphosphate in the cytoplasm. glycerol-3-phosphate cytidylyltransferase (EC 2.7.7.39), encoded by C4S38_RS05995.
- Glycerol 3-phosphate + NAD+ <-> Dihydroxyacetone phosphate + H+ + NADH in the cytoplasm. Glycerol-3-Phosphate Dehydrogenase (NAD) (EC 1.1.1.94), encoded by C4S38_RS11295.
- Dihydroxyacetone phosphate + H2O -> glycerone + phosphate in the cytoplasm. Alkaline Phosphatase (EC 3.1.3.1), encoded by C4S38_RS01030 or C4S38_RS06055 or C4S38_RS07725.
- Glycerol 3-phosphate + NADP+ -> Dihydroxyacetone phosphate + H+ + NADPH in the cytoplasm. glycerol-3-phosphate dehydrogenase (NADP) (EC 1.1.1.94), encoded by C4S38_RS11295.
- CDP-1,2-dioctadecanoylglycerol + L-serine -> CMP + H+ + phosphatidylserine (dioctadecanoyl, n-C18:0) in the cytoplasm. Phosphatidylserine syntase (n-C18:0) (EC 2.7.8.8), encoded by C4S38_RS12665.
- H+ + phosphatidylserine (dioctadecanoyl, n-C18:0) -> CO2 + phosphatidylethanolamine (dioctadecanoyl, n-C18:0) in the cytoplasm. Phosphatidylserine decarboxylase (n-C18:0) (EC 4.1.1.65), encoded by C4S38_RS12670.
- 1-hexadecanoyl-sn-glycerol 3-phosphate + Palmitoyl-CoA (n-C16:0CoA) -> CoA + 1,2-dihexadecanoyl-sn-glycerol 3-phosphate in the cytoplasm. palmitoyl-1-acylglycerol-3-phosphate O-acyltransferase (EC 2.3.1.51), encoded by C4S38_RS11495 or C4S38_RS00890.
- CTP + H+ + 1,2-dihexadecanoyl-sn-glycerol 3-phosphate -> CDP-1,2-dihexadecanoylglycerol + Diphosphate in the cytoplasm. CDP-diacylglycerol synthetase (n-C16:0) (EC 2.7.7.41), encoded by C4S38_RS11160.
- CDP-1,2-dihexadecanoylglycerol + L-serine -> CMP + H+ + phosphatidylserine (dihexadecanoyl, n-C16:0) in the cytoplasm. Phosphatidylserine syntase (n-C16:0) (EC 2.7.8.8), encoded by C4S38_RS12665.
- H+ + phosphatidylserine (dihexadecanoyl, n-C16:0) -> CO2 + phosphatidylethanolamine (dihexadecanoyl, n-C16:0) in the cytoplasm. Phosphatidylserine decarboxylase (n-C16:0) (EC 4.1.1.65), encoded by C4S38_RS12670.
- 1-isotetradecanoyl-sn-glycerol 3-phosphate (12-methyl-tridecanoyl, iso-C14) + fa1coa,Iso-C14:0 CoA Isotetradecanoyl-CoA -> CoA + H+ + 1,2-diisotetradecanoyl-sn-glycerol 3-phosphate (12-methyl-tridecanoyl, iso-C14) in the cytoplasm. isotetradecanoyl-1-acylglycerol-3-phosphate O-acyltransferase (EC 2.3.1.51), encoded by C4S38_RS11495 or C4S38_RS00890.
- CTP + H+ + 1,2-diisotetradecanoyl-sn-glycerol 3-phosphate (12-methyl-tridecanoyl, iso-C14) -> CDP-1,2-diisotetradecanoylglycerol (12-methyl-tridecanoyl, iso-C14) + Diphosphate in the cytoplasm. isotetradecanoyl-phosphatidate cytidylyltransferase (EC 2.7.7.41), encoded by C4S38_RS11160.
- CDP-1,2-diisotetradecanoylglycerol (12-methyl-tridecanoyl, iso-C14) + L-serine -> CMP + H+ + Phosphatidylserine (12-methyl-tridecanoyl, iso-C14) in the cytoplasm. isotetradecanoyl-CDPdiacylglycerol-serine O-phosphatidyltransferase (EC 2.7.8.8), encoded by C4S38_RS12665.
- H+ + Phosphatidylserine (12-methyl-tridecanoyl, iso-C14) -> CO2 + Phosphatidylethanolamine (12-methyl-tridecanoyl, iso-C14) in the cytoplasm. isotetradecanoyl-phosphatidylserine decarboxylase (EC 4.1.1.65), encoded by C4S38_RS12670.
- 1-isopentadecanoyl-sn-glycerol 3-phosphate (13-methyl-tetradecanoyl, iso-C15) + fa3coa,Iso-C15:0 CoA Isopentadecanoyl-CoA -> CoA + H+ + 1,2-diisopentadecanoyl-sn-glycerol 3-phosphate (13-methyl-tetradecanoyl, iso-C15) in the cytoplasm. isopentadecanoyl-1-acylglycerol-3-phosphate O-acyltransferase (EC 2.3.1.51), encoded by C4S38_RS00890 or C4S38_RS11495.
- CTP + H+ + 1,2-diisopentadecanoyl-sn-glycerol 3-phosphate (13-methyl-tetradecanoyl, iso-C15) -> CDP-1,2-diisopentadecanoylglycerol (13-methyl-tetradecanoyl, iso-C15) + Diphosphate in the cytoplasm. isopentadecanoyl-phosphatidate cytidylyltransferase (EC 2.7.7.41), encoded by C4S38_RS11160.
- CDP-1,2-diisopentadecanoylglycerol (13-methyl-tetradecanoyl, iso-C15) + L-serine -> CMP + H+ + Phosphatidylserine (13-methyl-tetradecanoyl, iso-C15) in the cytoplasm. isopentadecanoyl-CDPdiacylglycerol-serine O-phosphatidyltransferase (EC 2.7.8.8), encoded by C4S38_RS12665.
- H+ + Phosphatidylserine (13-methyl-tetradecanoyl, iso-C15) -> CO2 + Phosphatidylethanolamine (13-methyl-tetradecanoyl, iso-C15) in the cytoplasm. isopentadecanoyl-phosphatidylserine decarboxylase (EC 4.1.1.65), encoded by C4S38_RS12670.
- 1-isohexadecanoyl-sn-glycerol 3-phosphate (14-methyl-pentadecanoyl, iso-C16) + fa6coa,Iso-C16:0 CoA Isohexadecanoyl-CoA -> CoA + H+ + 1,2-diisohexadecanoyl-sn-glycerol 3-phosphate (14-methyl-pentadecanoyl, iso-C16) in the cytoplasm. isohexadecanoyl-1-acylglycerol-3-phosphate O-acyltransferase (EC 2.3.1.51), encoded by C4S38_RS00890 or C4S38_RS11495.
- CTP + H+ + 1,2-diisohexadecanoyl-sn-glycerol 3-phosphate (14-methyl-pentadecanoyl, iso-C16) -> CDP-1,2-diisohexadecanoylglycerol (14-methyl-pentadecanoyl, iso-C16) + Diphosphate in the cytoplasm. isohexadecanoyl-phosphatidate cytidylyltransferase (EC 2.7.7.41), encoded by C4S38_RS11160.
- CDP-1,2-diisohexadecanoylglycerol (14-methyl-pentadecanoyl, iso-C16) + L-serine -> CMP + H+ + Phosphatidylserine (14-methyl-pentadecanoyl, iso-C16) in the cytoplasm. isohexadecanoyl-CDPdiacylglycerol-serine O-phosphatidyltransferase (EC 2.7.8.8), encoded by C4S38_RS12665.
- H+ + Phosphatidylserine (14-methyl-pentadecanoyl, iso-C16) -> CO2 + Phosphatidylethanolamine (14-methyl-pentadecanoyl, iso-C16) in the cytoplasm. isohexadecanoyl-phosphatidylserine decarboxylase (EC 4.1.1.65), encoded by C4S38_RS12670.
- 1-anteisopentadecanoyl-sn-glycerol 3-phosphate (12-methyl-tetradecanoyl, anteiso-C15) + fa4coa,Anteiso-C15:0 CoA Anteisopentadecanoyl-CoA -> CoA + H+ + 1,2-dianteisopentadecanoyl-sn-glycerol 3-phosphate (12-methyl-tetradecanoyl, anteiso-C15) in the cytoplasm. anteisopentadecanoyl-1-acylglycerol-3-phosphate O-acyltransferase (EC 2.3.1.51), encoded by C4S38_RS00890 or C4S38_RS11495.
- CTP + H+ + 1,2-dianteisopentadecanoyl-sn-glycerol 3-phosphate (12-methyl-tetradecanoyl, anteiso-C15) -> CDP-1,2-dianteisopentadecanoylglycerol (12-methyl-tetradecanoyl, anteiso-C15) + Diphosphate in the cytoplasm. anteisopentadecanoyl-phosphatidate cytidylyltransferase (EC 2.7.7.41), encoded by C4S38_RS11160.
- CDP-1,2-dianteisopentadecanoylglycerol (12-methyl-tetradecanoyl, anteiso-C15) + L-serine -> CMP + H+ + Phosphatidylserine (12-methyl-tetradecanoyl, anteiso-C15) in the cytoplasm. anteisopentadecanoyl-CDPdiacylglycerol-serine O-phosphatidyltransferase (EC 2.7.8.8), encoded by C4S38_RS12665.
- H+ + Phosphatidylserine (12-methyl-tetradecanoyl, anteiso-C15) -> CO2 + Phosphatidylethanolamine (12-methyl-tetradecanoyl, anteiso-C15) in the cytoplasm. anteisopentadecanoyl-phosphatidylserine decarboxylase (EC 4.1.1.65), encoded by C4S38_RS12670.
- CTP + H+ + 1,2-didodecanoyl-sn-glycerol 3-phosphate -> CDP-1,2-didodecanoylglycerol + Diphosphate in the cytoplasm. CDP-diacylglycerol synthetase (n-C12:0) (EC 2.7.7.41), encoded by C4S38_RS11160.
- CDP-1,2-didodecanoylglycerol + L-serine -> CMP + H+ + phosphatidylserine (didodecanoyl, n-C12:0) in the cytoplasm. Phosphatidylserine syntase (n-C12:0) (EC 2.7.8.8), encoded by C4S38_RS12665.
- H+ + phosphatidylserine (didodecanoyl, n-C12:0) -> CO2 + phosphatidylethanolamine (didodecanoyl, n-C12:0) in the cytoplasm. Phosphatidylserine decarboxylase (n-C12:0) (EC 4.1.1.65), encoded by C4S38_RS12670.
- 1-tetradecanoyl-sn-glycerol 3-phosphate + Myristoyl-ACP (n-C14:0ACP) -> acyl carrier protein + 1,2-ditetradecanoyl-sn-glycerol 3-phosphate in the cytoplasm. 1-tetradecanoyl-sn-glycerol 3-phosphate O-acyltransferase (n-C14:0) (EC 2.3.1.51), encoded by C4S38_RS00890 or C4S38_RS11495.
- 1-tetradec-7-enoyl-sn-glycerol 3-phosphate + cis-tetradec-7-enoyl-[acyl-carrier protein] (n-C14:1) -> acyl carrier protein + 1,2-ditetradec-7-enoyl-sn-glycerol 3-phosphate in the cytoplasm. 1-tetradec-7-enoyl-sn-glycerol 3-phosphate O-acyltransferase (n-C14:1) (EC 2.3.1.51), encoded by C4S38_RS11495 or C4S38_RS00890.
- CTP + H+ + 1,2-ditetradec-7-enoyl-sn-glycerol 3-phosphate -> CDP-1,2-ditetradec-7-enoylglycerol + Diphosphate in the cytoplasm. CDP-diacylglycerol synthetase (n-C14:1) (EC 2.7.7.41), encoded by C4S38_RS11160.
- CDP-1,2-ditetradec-7-enoylglycerol + L-serine -> CMP + H+ + phosphatidylserine (ditetradec-7-enoyl, n-C14:1) in the cytoplasm. Phosphatidylserine syntase (n-C14:1) (EC 2.7.8.8), encoded by C4S38_RS12665.
- H+ + phosphatidylserine (ditetradec-7-enoyl, n-C14:1) -> CO2 + phosphatidylethanolamine (ditetradec-7-enoyl, n-C14:1) in the cytoplasm. Phosphatidylserine decarboxylase (n-C14:1) (EC 4.1.1.65), encoded by C4S38_RS12670.
- 1-hexadecanoyl-sn-glycerol 3-phosphate + Palmitoyl-ACP (n-C16:0ACP) -> acyl carrier protein + 1,2-dihexadecanoyl-sn-glycerol 3-phosphate in the cytoplasm. 1-hexadecanoyl-sn-glycerol 3-phosphate O-acyltransferase (n-C16:0) (EC 2.3.1.51), encoded by C4S38_RS00890 or C4S38_RS11495.
- 1-hexadec-9-enoyl-sn-glycerol 3-phosphate + cis-hexadec-9-enoyl-[acyl-carrier protein] (n-C16:1) -> acyl carrier protein + 1,2-dihexadec-9-enoyl-sn-glycerol 3-phosphate in the cytoplasm. 1-hexadec-7-enoyl-sn-glycerol 3-phosphate O-acyltransferase (n-C16:1) (EC 2.3.1.51), encoded by C4S38_RS11495 or C4S38_RS00890.
- CTP + H+ + 1,2-dihexadec-9-enoyl-sn-glycerol 3-phosphate -> CDP-1,2-dihexadec-9-enoylglycerol + Diphosphate in the cytoplasm. CDP-diacylglycerol synthetase (n-C16:1) (EC 2.7.7.41), encoded by C4S38_RS11160.
- CDP-1,2-dihexadec-9-enoylglycerol + L-serine -> CMP + H+ + phosphatidylserine (dihexadec-9-enoyl, n-C16:1) in the cytoplasm. Phosphatidylserine syntase (n-C16:1) (EC 2.7.8.8), encoded by C4S38_RS12665.
- H+ + phosphatidylserine (dihexadec-9-enoyl, n-C16:1) -> CO2 + phosphatidylethanolamine (dihexadec-9enoyl, n-C16:1) in the cytoplasm. Phosphatidylserine decarboxylase (n-C16:1) (EC 4.1.1.65), encoded by C4S38_RS12670.
- 1-octadecanoyl-sn-glycerol 3-phosphate + Octadecanoyl-ACP (n-C18:0ACP) -> acyl carrier protein + 1,2-dioctadecanoyl-sn-glycerol 3-phosphate in the cytoplasm. 1-octadecanoyl-sn-glycerol 3-phosphate O-acyltransferase (n-C18:0) (EC 2.3.1.51), encoded by C4S38_RS00890 or C4S38_RS11495.
- 1-octadec-11-enoyl-sn-glycerol 3-phosphate + cis-octadec-11-enoyl-[acyl-carrier protein] (n-C18:1) -> acyl carrier protein + 1,2-dioctadec-11-enoyl-sn-glycerol 3-phosphate in the cytoplasm. 1-octadec-7-enoyl-sn-glycerol 3-phosphate O-acyltransferase (n-C18:1) (EC 2.3.1.51), encoded by C4S38_RS11495 or C4S38_RS00890.
- CTP + H+ + 1,2-dioctadec-11-enoyl-sn-glycerol 3-phosphate -> CDP-1,2-dioctadec-11-enoylglycerol + Diphosphate in the cytoplasm. CDP-diacylglycerol synthetase (n-C18:1) (EC 2.7.7.41), encoded by C4S38_RS11160.
- CDP-1,2-dioctadec-11-enoylglycerol + L-serine -> CMP + H+ + phosphatidylserine (dioctadec-11-enoyl, n-C18:1) in the cytoplasm. Phosphatidylserine syntase (n-C18:1) (EC 2.7.8.8), encoded by C4S38_RS12665.
- H+ + phosphatidylserine (dioctadec-11-enoyl, n-C18:1) -> CO2 + phosphatidylethanolamine (dioctadec-11-enoyl, n-C18:1) in the cytoplasm. Phosphatidylserine decarboxylase (n-C18:1) (EC 4.1.1.65), encoded by C4S38_RS12670.
- 1,2-Diacyl-sn-glycerol (didodecanoyl, n-C12:0) + ATP -> ADP + H+ + 1,2-didodecanoyl-sn-glycerol 3-phosphate in the cytoplasm. diacylglycerol kinase (n-C12:0) (EC 2.7.1.107), encoded by C4S38_RS06220.
- 1,2-Diacyl-sn-glycerol (ditetradecanoyl, n-C14:0) + ATP -> ADP + H+ + 1,2-ditetradecanoyl-sn-glycerol 3-phosphate in the cytoplasm. diacylglycerol kinase (n-C14:0) (EC 2.7.1.107), encoded by C4S38_RS06220.
- 1,2-Diacyl-sn-glycerol (ditetradec-7-enoyl, n-C14:1) + ATP -> ADP + H+ + 1,2-ditetradec-7-enoyl-sn-glycerol 3-phosphate in the cytoplasm. diacylglycerol kinase (n-C14:1) (EC 2.7.1.107), encoded by C4S38_RS06220.
- 1,2-Diacyl-sn-glycerol (dihexadecanoyl, n-C16:0) + ATP -> ADP + H+ + 1,2-dihexadecanoyl-sn-glycerol 3-phosphate in the cytoplasm. diacylglycerol kinase (n-C16:0) (EC 2.7.1.107), encoded by C4S38_RS06220.
- 1,2-Diacyl-sn-glycerol (dihexadec-9-enoyl, n-C16:1) + ATP -> ADP + H+ + 1,2-dihexadec-9-enoyl-sn-glycerol 3-phosphate in the cytoplasm. diacylglycerol kinase (n-C16:1) (EC 2.7.1.107), encoded by C4S38_RS06220.
- 1,2-Diacyl-sn-glycerol (dioctadecanoyl, n-C18:0) + ATP -> ADP + H+ + 1,2-dioctadecanoyl-sn-glycerol 3-phosphate in the cytoplasm. diacylglycerol kinase (n-C18:0) (EC 2.7.1.107), encoded by C4S38_RS06220.
- 1,2-Diacyl-sn-glycerol (dioctadec-11-enoyl, n-C18:1) + ATP -> ADP + H+ + 1,2-dioctadec-11-enoyl-sn-glycerol 3-phosphate in the cytoplasm. diacylglycerol kinase (n-C18:1) (EC 2.7.1.107), encoded by C4S38_RS06220.
- sn-Glycero-3-phosphocholine + H2O -> Choline + Glycerol 3-phosphate + H+ in the cytoplasm. Glycerophosphodiester Phosphodiesterase (Glycerophosphocholine) (EC 3.1.4.2, 3.1.4.46), encoded by C4S38_RS08500 or C4S38_RS13590 or C4S38_RS14310 or C4S38_RS09805 or C4S38_RS09810.
- 1,2-Dianteisoheptadecanoyl-sn-glycerol + ATP -> ADP + H+ + 1,2-dianteisoheptadecanoyl-sn-glycerol 3-phosphate (14-methyl-hexadecanoyl, anteiso-C17) in the cytoplasm. anteisoheptadecanoyl-Diacylglycerol kinase (EC 2.7.1.107), encoded by C4S38_RS06220.
- 1,2-Dianteisopentadecanoyl-sn-glycerol + ATP -> ADP + H+ + 1,2-dianteisopentadecanoyl-sn-glycerol 3-phosphate (12-methyl-tetradecanoyl, anteiso-C15) in the cytoplasm. anteisopentadecanoyl-Diacylglycerol kinase (EC 2.7.1.107), encoded by C4S38_RS06220.
- 1,2-Diisoheptadecanoyl-sn-glycerol + ATP -> ADP + H+ + 1,2-diisoheptadecanoyl-sn-glycerol 3-phosphate (15-methyl-hexadecanoyl, iso-C17) in the cytoplasm. isoheptadecanoyl-Diacylglycerol kinase (EC 2.7.1.107), encoded by C4S38_RS06220.
- 1,2-Diisohexadecanoyl-sn-glycerol + ATP -> ADP + H+ + 1,2-diisohexadecanoyl-sn-glycerol 3-phosphate (14-methyl-pentadecanoyl, iso-C16) in the cytoplasm. isohexadecanoyl-Diacylglycerol kinase (EC 2.7.1.107), encoded by C4S38_RS06220.
- 1,2-Diisopentadecanoyl-sn-glycerol + ATP -> ADP + H+ + 1,2-diisopentadecanoyl-sn-glycerol 3-phosphate (13-methyl-tetradecanoyl, iso-C15) in the cytoplasm. isopentadecanoyl-Diacylglycerol kinase (EC 2.7.1.107), encoded by C4S38_RS06220.
- 1,2-Diisotetradecanoyl-sn-glycerol + ATP -> ADP + H+ + 1,2-diisotetradecanoyl-sn-glycerol 3-phosphate (12-methyl-tridecanoyl, iso-C14) in the cytoplasm. isotetradecanoyl-Diacylglycerol kinase (EC 2.7.1.107), encoded by C4S38_RS06220.
- 1-acyl-sn-glycerol 3-phosphate(2-) + H2O -> laurate + Glycerol 3-phosphate + H+ in the cytoplasm. Lysophospholipase L1 (2-acylglycerophosphotidate, n-C12:0) (EC 3.1.1.5), encoded by C4S38_RS11480.
- 1-tetradecanoyl-sn-glycerol 3-phosphate + H2O -> Glycerol 3-phosphate + H+ + tetradecanoate (n-C14:0) in the cytoplasm. Lysophospholipase L1 (2-acylglycerophosphotidate, n-C14:0) (EC 3.1.1.5), encoded by C4S38_RS11480.
- 1-tetradec-7-enoyl-sn-glycerol 3-phosphate + H2O -> Glycerol 3-phosphate + H+ + tetradecenoate (n-C14:1) in the cytoplasm. Lysophospholipase L1 (2-acylglycerophosphotidate, n-C14:1) (EC 3.1.1.5), encoded by C4S38_RS11480.
- 1-hexadecanoyl-sn-glycerol 3-phosphate + H2O -> Glycerol 3-phosphate + H+ + Hexadecanoate (n-C16:0) in the cytoplasm. Lysophospholipase L1 (2-acylglycerophosphotidate, n-C16:0) (EC 3.1.1.5), encoded by C4S38_RS11480.
- 1-hexadec-9-enoyl-sn-glycerol 3-phosphate + H2O -> Glycerol 3-phosphate + H+ + Hexadecenoate (n-C16:1) in the cytoplasm. Lysophospholipase L1 (2-acylglycerophosphotidate, n-C16:1) (EC 3.1.1.5), encoded by C4S38_RS11480.
- 1-octadecanoyl-sn-glycerol 3-phosphate + H2O -> Glycerol 3-phosphate + H+ + octadecanoate (n-C18:0) in the cytoplasm. Lysophospholipase L1 (2-acylglycerophosphotidate, n-C18:0) (EC 3.1.1.5), encoded by C4S38_RS11480.
- 1-octadec-11-enoyl-sn-glycerol 3-phosphate + H2O -> Glycerol 3-phosphate + H+ + octadecenoate (n-C18:1) in the cytoplasm. Lysophospholipase L1 (2-acylglycerophosphotidate, n-C18:1) (EC 3.1.1.5), encoded by C4S38_RS11480.
- 1-Acyl-sn-glycero-3-phosphoethanolamine (n-C12:0) + H2O -> laurate + sn-Glycero-3-phosphoethanolamine + H+ in the cytoplasm. Lysophospholipase L1 (2-acylglycerophosphoethanolamine, n-C12:0) (EC 3.1.1.5), encoded by C4S38_RS11480.
- sn-Glycero-3-phosphoethanolamine + H2O -> Ethanolamine + Glycerol 3-phosphate + H+ in the cytoplasm. Glycerophosphodiester phosphodiesterase (Glycerophosphoethanolamine) (EC 3.1.4.46), encoded by C4S38_RS13590 or C4S38_RS08500 or C4S38_RS14310 or C4S38_RS09810 or C4S38_RS09805.
- 1-Acyl-sn-glycero-3-phosphoethanolamine (n-C14:0) + H2O -> sn-Glycero-3-phosphoethanolamine + H+ + tetradecanoate (n-C14:0) in the cytoplasm. Lysophospholipase L1 (2-acylglycerophosphoethanolamine, n-C14:0) (EC 3.1.1.5), encoded by C4S38_RS11480.
- 1-Acyl-sn-glycero-3-phosphoethanolamine (n-C14:1) + H2O -> sn-Glycero-3-phosphoethanolamine + H+ + tetradecenoate (n-C14:1) in the cytoplasm. Lysophospholipase L1 (2-acylglycerophosphoethanolamine, n-C14:1) (EC 3.1.1.5), encoded by C4S38_RS11480.
- 1-Acyl-sn-glycero-3-phosphoethanolamine (n-C16:0) + H2O -> sn-Glycero-3-phosphoethanolamine + H+ + Hexadecanoate (n-C16:0) in the cytoplasm. Lysophospholipase L1 (2-acylglycerophosphoethanolamine, n-C16:0) (EC 3.1.1.5), encoded by C4S38_RS11480.
- 1-Acyl-sn-glycero-3-phosphoethanolamine (n-C16:1) + H2O -> sn-Glycero-3-phosphoethanolamine + H+ + Hexadecenoate (n-C16:1) in the cytoplasm. Lysophospholipase L1 (2-acylglycerophosphoethanolamine, n-C16:1) (EC 3.1.1.5), encoded by C4S38_RS11480.
- 1-Acyl-sn-glycero-3-phosphoethanolamine (n-C18:0) + H2O -> sn-Glycero-3-phosphoethanolamine + H+ + octadecanoate (n-C18:0) in the cytoplasm. Lysophospholipase L1 (2-acylglycerophosphoethanolamine, n-C18:0) (EC 3.1.1.5), encoded by C4S38_RS11480.
- 1-Acyl-sn-glycero-3-phosphoethanolamine (n-C18:1) + H2O -> sn-Glycero-3-phosphoethanolamine + H+ + octadecenoate (n-C18:1) in the cytoplasm. Lysophospholipase L1 (2-acylglycerophosphoethanolamine, n-C18:1) (EC 3.1.1.5), encoded by C4S38_RS11480.
- 1-Acyl-sn-glycero-3-phosphoglycerol (n-C12:0) + H2O -> laurate + Glycerophosphoglycerol + H+ in the cytoplasm. Lysophospholipase L1 (2-acylglycerophosphoglycerol, n-C12:0) (EC 3.1.1.5), encoded by C4S38_RS11480.
- Glycerophosphoglycerol + H2O -> Glycerol 3-phosphate + Glycerol + H+ in the cytoplasm. Glycerophosphodiester phosphodiesterase (Glycerophosphoglycerol) (EC 3.1.4.46), encoded by C4S38_RS09810 or C4S38_RS09805 or C4S38_RS14310 or C4S38_RS13590 or C4S38_RS08500.
- 1-Acyl-sn-glycero-3-phosphoglycerol (n-C14:0) + H2O -> Glycerophosphoglycerol + H+ + tetradecanoate (n-C14:0) in the cytoplasm. Lysophospholipase L1 (2-acylglycerophosphoglycerol, n-C14:0) (EC 3.1.1.5), encoded by C4S38_RS11480.
- 1-Acyl-sn-glycero-3-phosphoglycerol (n-C14:1) + H2O -> Glycerophosphoglycerol + H+ + tetradecenoate (n-C14:1) in the cytoplasm. Lysophospholipase L1 (2-acylglycerophosphoglycerol, n-C14:1) (EC 3.1.1.5), encoded by C4S38_RS11480.
- 1-Acyl-sn-glycero-3-phosphoglycerol (n-C16:0) + H2O -> Glycerophosphoglycerol + H+ + Hexadecanoate (n-C16:0) in the cytoplasm. Lysophospholipase L1 (2-acylglycerophosphoglycerol, n-C16:0) (EC 3.1.1.5), encoded by C4S38_RS11480.
- 1-Acyl-sn-glycero-3-phosphoglycerol (n-C16:1) + H2O -> Glycerophosphoglycerol + H+ + Hexadecenoate (n-C16:1) in the cytoplasm. Lysophospholipase L1 (2-acylglycerophosphoglycerol, n-C16:1) (EC 3.1.1.5), encoded by C4S38_RS11480.
- 1-Acyl-sn-glycero-3-phosphoglycerol (n-C18:0) + H2O -> Glycerophosphoglycerol + H+ + octadecanoate (n-C18:0) in the cytoplasm. Lysophospholipase L1 (2-acylglycerophosphoglycerol, n-C18:0) (EC 3.1.1.5), encoded by C4S38_RS11480.
- 1-Acyl-sn-glycero-3-phosphoglycerol (n-C18:1) + H2O -> Glycerophosphoglycerol + H+ + octadecenoate (n-C18:1) in the cytoplasm. Lysophospholipase L1 (2-acylglycerophosphoglycerol, n-C18:1) (EC 3.1.1.5), encoded by C4S38_RS11480.
- 2-dodecanoyl-sn-glycerol 3-phosphate + H2O -> laurate + Glycerol 3-phosphate + 2 H+ in the cytoplasm. Lysophospholipase L2 (2-acylglycerophosphotidate, n-C12:0) (EC 3.1.1.5), encoded by C4S38_RS11480.
- 2-tetradecanoyl-sn-glycerol 3-phosphate + H2O -> Glycerol 3-phosphate + 2 H+ + tetradecanoate (n-C14:0) in the cytoplasm. Lysophospholipase L2 (2-acylglycerophosphotidate, n-C14:0) (EC 3.1.1.5), encoded by C4S38_RS11480.
- 2-tetradec-7-enoyl-sn-glycerol 3-phosphate + H2O -> Glycerol 3-phosphate + 2 H+ + tetradecenoate (n-C14:1) in the cytoplasm. Lysophospholipase L2 (2-acylglycerophosphotidate, n-C14:1) (EC 3.1.1.5), encoded by C4S38_RS11480.
- 2-hexadecanoyl-sn-glycerol 3-phosphate + H2O -> Glycerol 3-phosphate + 2 H+ + Hexadecanoate (n-C16:0) in the cytoplasm. Lysophospholipase L2 (2-acylglycerophosphotidate, n-C16:0) (EC 3.1.1.5), encoded by C4S38_RS11480.
- 2-hexadec-9-enoyl-sn-glycerol 3-phosphate + H2O -> Glycerol 3-phosphate + 2 H+ + Hexadecenoate (n-C16:1) in the cytoplasm. Lysophospholipase L2 (2-acylglycerophosphotidate, n-C16:1) (EC 3.1.1.5), encoded by C4S38_RS11480.
- 2-octadecanoyl-sn-glycerol 3-phosphate + H2O -> Glycerol 3-phosphate + 2 H+ + octadecanoate (n-C18:0) in the cytoplasm. Lysophospholipase L2 (2-acylglycerophosphotidate, n-C18:0) (EC 3.1.1.5), encoded by C4S38_RS11480.
- 2-octadec-11-enoyl-sn-glycerol 3-phosphate + H2O -> Glycerol 3-phosphate + 2 H+ + octadecenoate (n-C18:1) in the cytoplasm. Lysophospholipase L2 (2-acylglycerophosphotidate, n-C18:1) (EC 3.1.1.5), encoded by C4S38_RS11480.
- 2-Acyl-sn-glycero-3-phosphoethanolamine (n-C12:0) + H2O -> laurate + sn-Glycero-3-phosphoethanolamine + H+ in the cytoplasm. Lysophospholipase L2 (2-acylglycerophosphoethanolamine, n-C12:0) (EC 3.1.1.5), encoded by C4S38_RS11480.
- 2-Acyl-sn-glycero-3-phosphoethanolamine (n-C14:0) + H2O -> sn-Glycero-3-phosphoethanolamine + H+ + tetradecanoate (n-C14:0) in the cytoplasm. Lysophospholipase L2 (2-acylglycerophosphoethanolamine, n-C14:0) (EC 3.1.1.5), encoded by C4S38_RS11480.
- 2-Acyl-sn-glycero-3-phosphoethanolamine (n-C14:1) + H2O -> sn-Glycero-3-phosphoethanolamine + H+ + tetradecenoate (n-C14:1) in the cytoplasm. Lysophospholipase L2 (2-acylglycerophosphoethanolamine, n-C14:1) (EC 3.1.1.5), encoded by C4S38_RS11480.
- 2-Acyl-sn-glycero-3-phosphoethanolamine (n-C16:0) + H2O -> sn-Glycero-3-phosphoethanolamine + H+ + Hexadecanoate (n-C16:0) in the cytoplasm. Lysophospholipase L2 (2-acylglycerophosphoethanolamine, n-C16:0) (EC 3.1.1.5), encoded by C4S38_RS11480.
- 2-Acyl-sn-glycero-3-phosphoethanolamine (n-C16:1) + H2O -> sn-Glycero-3-phosphoethanolamine + H+ + Hexadecenoate (n-C16:1) in the cytoplasm. Lysophospholipase L2 (2-acylglycerophosphoethanolamine, n-C16:1) (EC 3.1.1.5), encoded by C4S38_RS11480.
- 2-Acyl-sn-glycero-3-phosphoethanolamine (n-C18:0) + H2O -> sn-Glycero-3-phosphoethanolamine + H+ + octadecanoate (n-C18:0) in the cytoplasm. Lysophospholipase L2 (2-acylglycerophosphoethanolamine, n-C18:0) (EC 3.1.1.5), encoded by C4S38_RS11480.
- 2-Acyl-sn-glycero-3-phosphoethanolamine (n-C18:1) + H2O -> sn-Glycero-3-phosphoethanolamine + H+ + octadecenoate (n-C18:1) in the cytoplasm. Lysophospholipase L2 (2-acylglycerophosphoethanolamine, n-C18:1) (EC 3.1.1.5), encoded by C4S38_RS11480.
- 2-Acyl-sn-glycero-3-phosphoglycerol (n-C12:0) + H2O -> laurate + Glycerophosphoglycerol + H+ in the cytoplasm. Lysophospholipase L2 (2-acylglycerophosphoglycerol, n-C12:0) (EC 3.1.1.5), encoded by C4S38_RS11480.
- 2-Acyl-sn-glycero-3-phosphoglycerol (n-C14:0) + H2O -> Glycerophosphoglycerol + H+ + tetradecanoate (n-C14:0) in the cytoplasm. Lysophospholipase L2 (2-acylglycerophosphoglycerol, n-C14:0) (EC 3.1.1.5), encoded by C4S38_RS11480.
- 2-Acyl-sn-glycero-3-phosphoglycerol (n-C14:1) + H2O -> Glycerophosphoglycerol + H+ + tetradecenoate (n-C14:1) in the cytoplasm. Lysophospholipase L2 (2-acylglycerophosphoglycerol, n-C14:1) (EC 3.1.1.5), encoded by C4S38_RS11480.
- 2-Acyl-sn-glycero-3-phosphoglycerol (n-C16:0) + H2O -> Glycerophosphoglycerol + H+ + Hexadecanoate (n-C16:0) in the cytoplasm. Lysophospholipase L2 (2-acylglycerophosphoglycerol, n-C16:0) (EC 3.1.1.5), encoded by C4S38_RS11480.
- 2-Acyl-sn-glycero-3-phosphoglycerol (n-C16:1) + H2O -> Glycerophosphoglycerol + H+ + Hexadecenoate (n-C16:1) in the cytoplasm. Lysophospholipase L2 (2-acylglycerophosphoglycerol, n-C16:1) (EC 3.1.1.5), encoded by C4S38_RS11480.
- 2-Acyl-sn-glycero-3-phosphoglycerol (n-C18:0) + H2O -> Glycerophosphoglycerol + H+ + octadecanoate (n-C18:0) in the cytoplasm. Lysophospholipase L2 (2-acylglycerophosphoglycerol, n-C18:0) (EC 3.1.1.5), encoded by C4S38_RS11480.
- 2-Acyl-sn-glycero-3-phosphoglycerol (n-C18:1) + H2O -> Glycerophosphoglycerol + H+ + octadecenoate (n-C18:1) in the cytoplasm. Lysophospholipase L2 (2-acylglycerophosphoglycerol, n-C18:1) (EC 3.1.1.5), encoded by C4S38_RS11480.